# Solute transport > primary active transport > P-type ATPase superfamily > P1 family > P1B-type heavy metal cation-transporting ATPase (HMA)

Organism: Magnolia biondii
Source: MapMan bin assignment (PLAZA 5.0)

Genes assigned to this bin (12):
- MBI02_g08254_MAGBIO
- MBI02_g08720_MAGBIO
- MBI04_g13627_MAGBIO
- MBI04_g28022_MAGBIO
- MBI04_g37011_MAGBIO
- MBI15_g39354_MAGBIO
- MBI15_g43527_MAGBIO
- MBI16_g34882_MAGBIO
- MBI17_g38206_MAGBIO
- MBI17_g38207_MAGBIO
- MBI17_g46187_MAGBIO
- MBI19_g11826_MAGBIO

Identifier: 24.1.2.1.1
Parent bin: Solute transport > primary active transport > P-type ATPase superfamily > P1 family
